DUMP biosynthesis in Pseudonocardia sediminis

Class: Pyrimidine metabolism. Proteins placed by automatic annotation (unreviewed entries).

Sub-pathway: dUMP from dCTP
Step 1 of 1: dCTP deaminase (dUMP-forming) (EC 3.5.4.30). Genes: dcd (EV383_6091, A0A4Q7V6K5)
  dCTP + 2 H2O = dUMP + NH4(+) + diphosphate [RHEA:19205]

Sub-pathway: dUMP from dCTP (dUTP route)
Step 2 of 2: dUTP diphosphatase (EC 3.6.1.23). Genes: dut (EV383_2294, A0A4Q7UZ03)
  dUTP + H2O = dUMP + diphosphate + H(+) [RHEA:10248]
